Organism: Leptospira perdikensis. Proteins placed by automatic annotation (unreviewed entries).

Sub-pathway: dimethylallyl diphosphate from (2E)-4-hydroxy-3-methylbutenyl diphosphate
Step 1 of 1: 4-hydroxy-3-methylbut-2-enyl diphosphate reductase (EC 1.17.7.4). Genes: ispH (EHQ49_14885, A0A4R9JDJ0)
  isopentenyl diphosphate + 2 oxidized [2Fe-2S]-[ferredoxin] + H2O = (2E)-4-hydroxy-3-methylbut-2-enyl diphosphate + 2 reduced [2Fe-2S]-[ferredoxin] + 2 H(+) [RHEA:24488]
  dimethylallyl diphosphate + 2 oxidized [2Fe-2S]-[ferredoxin] + H2O = (2E)-4-hydroxy-3-methylbut-2-enyl diphosphate + 2 reduced [2Fe-2S]-[ferredoxin] + 2 H(+) [RHEA:24825]

Pathway: dimethylallyl diphosphate biosynthesis (isoprenoid biosynthesis) in Leptospira perdikensis.
